Organism: Pisum sativum
Source: MapMan bin assignment (PLAZA 5.0)

Genes assigned to this bin (2):
- Psat0s1802g0120
- Psat0s2070g0160

MapMan bin: Protein modification > glycosylation > N-linked glycosylation > dolichol-phosphate-linked oligosaccharide precursor assembly > ALG13-ALG14 UDP-N-acetylglucosamine transferase heterodimer > catalytic component ALG13
Identifier: 18.1.1.4.2.1
Parent bin: Protein modification > glycosylation > N-linked glycosylation > dolichol-phosphate-linked oligosaccharide precursor assembly > ALG13-ALG14 UDP-N-acetylglucosamine transferase heterodimer
